Organism: Saccharum spontaneum
Source: MapMan bin assignment (PLAZA 5.0)

SYP5-group component (5):
Sspon.05G0002470-1P, Sspon.05G0002470-2B, Sspon.05G0002470-2P, Sspon.05G0002470-1A, Sspon.05G0002470-3D

SYP6-group component (6):
Sspon.03G0025970-1P, Sspon.03G0025970-1B, Sspon.05G0018680-1A, Sspon.05G0018680-3D, Sspon.03G0025970-2C, Sspon.05G0018680-2B

SYP7-group component (7):
Sspon.07G0002640-2B, Sspon.02G0016120-2B, Sspon.02G0016120-3D, Sspon.07G0002640-3C, Sspon.07G0002640-4D, Sspon.07G0002640-1A, Sspon.02G0016120-1A

Bs14-group component (10):
Sspon.04G0000380-1A, Sspon.04G0000380-2C, Sspon.04G0000380-3D, Sspon.04G0021780-1B, Sspon.06G0000170-1A, Sspon.06G0000170-1P, Sspon.06G0000170-2C, Sspon.06G0000170-2P, Sspon.06G0000170-3D, Sspon.06G0028940-1C

SFT12-group component (2):
Sspon.01G0057580-1D Sspon.02G0047510-1C

MapMan bin: Vesicle trafficking > post-Golgi trafficking > target membrane fusion > membrane fusion complexes > Qc-type SNARE components
Identifier: 22.3.5.1.4
Parent bin: Vesicle trafficking > post-Golgi trafficking > target membrane fusion > membrane fusion complexes
Child terms with annotated genes: Vesicle trafficking > post-Golgi trafficking > target membrane fusion > membrane fusion complexes > Qc-type SNARE components > SYP5-group component (5); Vesicle trafficking > post-Golgi trafficking > target membrane fusion > membrane fusion complexes > Qc-type SNARE components > SYP6-group component (6); Vesicle trafficking > post-Golgi trafficking > target membrane fusion > membrane fusion complexes > Qc-type SNARE components > SYP7-group component (7); Vesicle trafficking > post-Golgi trafficking > target membrane fusion > membrane fusion complexes > Qc-type SNARE components > Bs14-group component (10); Vesicle trafficking > post-Golgi trafficking > target membrane fusion > membrane fusion complexes > Qc-type SNARE components > SFT12-group component (2)
